Photosystem I in Abyssalbus ytuae MT3330

Genome GCF_022807975.1 (Bacteroidota); 2 of 17 orthologous groups present.

- Ycf3, Photosystem I assembly protein Ycf3, contains TPR repeats (COG5713): MQE35_RS05430 (WP_255845348.1, 466 aa), MQE35_RS14265 (WP_255842137.1, 643 aa)
- Ycf37, Photosystem I assembly protein Ycf37, contains TPR repeats (COG5714): MQE35_RS06600 (WP_255845574.1, 733 aa)
Not found in this genome: PsaA (COG5701), PsaB (COG5702), PsaC (COG5703), PsaD (COG5704), PsaE (COG5705), PsaF (COG5706), PsaI (COG5707), PsaJ (COG5708), PsaK (COG5709), PsaL (COG5710), PsaM (COG5711), Ycf4 (COG5712), Ycf33 (COG5715), LHCA5 (COG5743), PsaX (COG5745)
